Pyruvate oxidation in Mogibacterium diversum CCUG 47132

Genome GCF_002998925.1 (Clostridia); 4 of 10 orthologous groups present.

- PorA, Pyruvate:ferredoxin oxidoreductase or related 2-oxoacid:ferredoxin oxidoreductase, alpha subunit (COG0674; EC 1.2.7.1): C5Q96_RS00995 (WP_106056365.1, 359 aa), C5Q96_RS02500 (WP_245905587.1, 1178 aa)
  2 oxidized [2Fe-2S]-[ferredoxin] + pyruvate + CoA = 2 reduced [2Fe-2S]-[ferredoxin] + acetyl-CoA + CO2 + H(+)
- PorB, Pyruvate:ferredoxin oxidoreductase or related 2-oxoacid:ferredoxin oxidoreductase, beta subunit (COG1013; EC 1.2.7.1): C5Q96_RS01000 (WP_106056367.1, 250 aa), C5Q96_RS02500 (WP_245905587.1, 1178 aa)
  2 oxidized [2Fe-2S]-[ferredoxin] + pyruvate + CoA = 2 reduced [2Fe-2S]-[ferredoxin] + acetyl-CoA + CO2 + H(+)
- PorG, Pyruvate:ferredoxin oxidoreductase or related 2-oxoacid:ferredoxin oxidoreductase, gamma subunit (COG1014; EC 1.2.7.1): C5Q96_RS01005 (WP_106056369.1, 182 aa), C5Q96_RS02500 (WP_245905587.1, 1178 aa), C5Q96_RS05810 (WP_106057456.1, 191 aa)
  2 oxidized [2Fe-2S]-[ferredoxin] + pyruvate + CoA = 2 reduced [2Fe-2S]-[ferredoxin] + acetyl-CoA + CO2 + H(+)
- PflD, Pyruvate-formate lyase (COG1882; EC 2.3.1.54): C5Q96_RS03640 (WP_106057056.1, 791 aa)
  formate + acetyl-CoA = pyruvate + CoA
Not found in this genome: AcoB (COG0022), AceF (COG0508), AcoA (COG1071), PorD (COG1144), AceE (COG2609), PDC1 (COG3961)
